A KEGG organism pathway
Organism: Pseudoclavibacter triregionum (Prokaryotes > Bacteria > Actinomycetota > Pseudoclavibacter)
The steps and any description are KEGG's general ones. This genome's genes are matched to them by orthology.

Reactions:
- L-Selenocysteine => L-Selenocystathionine. O-Phosphorylhomoserine + L-Selenocysteine <=> L-Selenocystathionine + Orthophosphate (R04944, EC 2.5.1.48). Catalysed by cystathionine gamma-synthase: metB (USB125703_01621).
- Selenohomocysteine => L-Selenomethionine. Selenohomocysteine + 5-Methyltetrahydropteroyltri-L-glutamate <=> L-Selenomethionine + Tetrahydropteroyltri-L-glutamate (R09365, EC 2.1.1.14). Catalysed by 5-methyltetrahydropteroyltriglutamate--homocysteine methyltransferase: xecA1_1 (USB125703_00225), xecA1_2 (USB125703_02041).
- L-Selenomethionine => Selenomethionyl-tRNA(Met). ATP + L-Selenomethionine + tRNA(Met) <=> AMP + Diphosphate + Selenomethionyl-tRNA(Met) (R04773, EC 6.1.1.10). Catalysed by methionyl-tRNA synthetase: metG (USB125703_01274).
- L-Selenocysteine => L-Selenocystathionine. O-Succinyl-L-homoserine + L-Selenocysteine <=> L-Selenocystathionine + Succinate (R04946, EC 2.5.1.48). Catalysed by cystathionine gamma-synthase: metB.
- Selenite => Hydrogen selenide. Hydrogen selenide + 3 NADP+ + 3 H2O <=> Selenite + 3 NADPH + 5 H+ (R03596, EC 1.8.1.9). Catalysed by thioredoxin reductase (NADPH): trxB_1 (USB125703_00718).
- Methylselenic acid => Methaneselenol. 2 NADPH + 2 H+ + Methylselenic acid <=> 2 NADP+ + 2 H2O + Methaneselenol (R09372, EC 1.8.1.9). Catalysed by thioredoxin reductase (NADPH): trxB_1.

Name of this pathway: Selenocompound metabolism - Pseudoclavibacter triregionum
KEGG pathway psev00450
Class: Metabolism > Metabolism of other amino acids
